# Terpenoid backbone biosynthesis - Xanthomonas campestris pv. campestris ATCC 33913
KEGG pathway xcc00900
Organism: Xanthomonas campestris pv. campestris ATCC 33913 (Prokaryotes > Bacteria > other Gammaproteobacteria > Xanthomonas)
Projected from a reference pathway through KEGG orthologs, so not all of it need apply to this organism.
Class: Metabolism > Metabolism of terpenoids and polyketides

Terpenoids, also known as isoprenoids, are a large class of natural products consisting of isoprene (C5) units. There are two biosynthetic pathways, the mevalonate pathway and the non-mevalonate pathway or the MEP/DOXP pathway, for the terpenoid building blocks: isopentenyl diphosphate (IPP) and dimethylallyl diphosphate (DMAPP). The action of prenyltransferases then generates higher-order building blocks: geranyl diphosphate (GPP), farsenyl diphosphate (FPP), and geranylgeranyl diphosphate (GGPP), which are the precursors of monoterpenoids (C10), sesquiterpenoids (C15), and diterpenoids (C20), respectively. Condensation of these building blocks gives rise to the precursors of sterols (C30) and carotenoids (C40). The MEP/DOXP pathway is absent in higher animals and fungi, but in green plants the MEP/DOXP and mevalonate pathways co-exist in separate cellular compartments. The MEP/DOXP pathway, operating in the plastids, is responsible for the formation of essential oil monoterpenes and linalyl acetate, some sesquiterpenes, diterpenes, and carotenoids and phytol. The mevalonate pathway, operating in the cytosol, gives rise to triterpenes, sterols, and most sesquiterpenes.

C5 isoprenoid biosynthesis, non-mevalonate pathway (module M00096, partly present)
Step 1: D-Glyceraldehyde 3-phosphate + Pyruvate <=> 1-Deoxy-D-xylulose 5-phosphate. Pyruvate + D-Glyceraldehyde 3-phosphate <=> 1-Deoxy-D-xylulose 5-phosphate + CO2 (R05636, EC 2.2.1.7). Catalysed by 1-deoxy-D-xylulose-5-phosphate synthase: dxs (XCC2434).
Step 2: 1-Deoxy-D-xylulose 5-phosphate => 2-C-Methyl-D-erythritol 4-phosphate. 2-C-Methyl-D-erythritol 4-phosphate + NADP+ <=> 1-Deoxy-D-xylulose 5-phosphate + NADPH + H+ (R05688, EC 1.1.1.267). Catalysed by 1-deoxy-D-xylulose-5-phosphate reductoisomerase: dxr (XCC1367).
Step 3: 2-C-Methyl-D-erythritol 4-phosphate => 4-(Cytidine 5'-diphospho)-2-C-methyl-D-erythritol. 2-C-Methyl-D-erythritol 4-phosphate + CTP <=> 4-(Cytidine 5'-diphospho)-2-C-methyl-D-erythritol + Diphosphate (R05633, EC 2.7.7.60). Catalysed by 2-C-methyl-D-erythritol 4-phosphate cytidylyltransferase: ispD (XCC1702).
Step 4: 4-(Cytidine 5'-diphospho)-2-C-methyl-D-erythritol => 2-Phospho-4-(cytidine 5'-diphospho)-2-C-methyl-D-erythritol. 4-(Cytidine 5'-diphospho)-2-C-methyl-D-erythritol + ATP <=> 2-Phospho-4-(cytidine 5'-diphospho)-2-C-methyl-D-erythritol + ADP (R05634, EC 2.7.1.148). Catalysed by 4-diphosphocytidyl-2-C-methyl-D-erythritol kinase: ipk (XCC0871).
Step 5: 2-Phospho-4-(cytidine 5'-diphospho)-2-C-methyl-D-erythritol => 2-C-Methyl-D-erythritol 2,4-cyclodiphosphate. 2-Phospho-4-(cytidine 5'-diphospho)-2-C-methyl-D-erythritol <=> 2-C-Methyl-D-erythritol 2,4-cyclodiphosphate + CMP (R05637, EC 4.6.1.12). Catalysed by 2-C-methyl-D-erythritol 2,4-cyclodiphosphate synthase: ispF (XCC1703).
Step 6: 2-C-Methyl-D-erythritol 2,4-cyclodiphosphate => 1-Hydroxy-2-methyl-2-butenyl 4-diphosphate. 2-C-Methyl-D-erythritol 2,4-cyclodiphosphate + 2 Reduced ferredoxin <=> 1-Hydroxy-2-methyl-2-butenyl 4-diphosphate + H2O + 2 Oxidized ferredoxin (R08689, EC 1.17.7.1). Catalysed by (E)-4-hydroxy-3-methylbut-2-enyl-diphosphate synthase: XCC1781. Alternatively: 1-Hydroxy-2-methyl-2-butenyl 4-diphosphate + H2O + Oxidized flavodoxin <=> 2-C-Methyl-D-erythritol 2,4-cyclodiphosphate + Reduced flavodoxin (R10859, EC 1.17.7.3). Catalysed by (E)-4-hydroxy-3-methylbut-2-enyl-diphosphate synthase: XCC1781.
Step 7: 1-Hydroxy-2-methyl-2-butenyl 4-diphosphate => Isopentenyl diphosphate. 1-Hydroxy-2-methyl-2-butenyl 4-diphosphate + 2 Reduced ferredoxin + 2 H+ <=> Isopentenyl diphosphate + 2 Oxidized ferredoxin + H2O (R05884, EC 1.17.7.4). Catalysed by 4-hydroxy-3-methylbut-2-en-1-yl diphosphate reductase: lytB (XCC1157).
Step 8: Isopentenyl diphosphate <=> Dimethylallyl diphosphate. Reaction R01123. No gene is listed for this step.

C10-C20 isoprenoid biosynthesis, bacteria (module M00364, partly present)
Step 1: Dimethylallyl diphosphate + Isopentenyl diphosphate => Geranyl diphosphate. Dimethylallyl diphosphate + Isopentenyl diphosphate <=> Diphosphate + Geranyl diphosphate (R01658, EC 2.5.1.1). Catalysed by farnesyl diphosphate synthase: ispA (XCC2600).
Step 2: Geranyl diphosphate + Isopentenyl diphosphate => trans,trans-Farnesyl diphosphate. Geranyl diphosphate + Isopentenyl diphosphate <=> Diphosphate + trans,trans-Farnesyl diphosphate (R02003, EC 2.5.1.10). Catalysed by farnesyl diphosphate synthase: ispA.
Step 3: trans,trans-Farnesyl diphosphate + Isopentenyl diphosphate => Geranylgeranyl diphosphate. Reaction R02061. No gene is listed for this step.

Further reactions
- Acetyl-CoA <=> Acetoacetyl-CoA. 2 Acetyl-CoA <=> CoA + Acetoacetyl-CoA (R00238, EC 2.3.1.9). Catalysed by acetyl-CoA C-acetyltransferase: yfcY (XCC0194), atoB (XCC1297).
- 1-Hydroxy-2-methyl-2-butenyl 4-diphosphate => Dimethylallyl diphosphate. Dimethylallyl diphosphate + 2 Oxidized ferredoxin + H2O <=> 1-Hydroxy-2-methyl-2-butenyl 4-diphosphate + 2 Reduced ferredoxin + 2 H+ (R08210, EC 1.17.7.4). Catalysed by 4-hydroxy-3-methylbut-2-en-1-yl diphosphate reductase: lytB.
- trans,trans-Farnesyl diphosphate => di-trans,poly-cis-Undecaprenyl diphosphate. trans,trans-Farnesyl diphosphate + 8 Isopentenyl diphosphate <=> di-trans,poly-cis-Undecaprenyl diphosphate + 8 Diphosphate (R06447, EC 2.5.1.31). Catalysed by undecaprenyl diphosphate synthase: uppS (XCC1369).
- trans,trans-Farnesyl diphosphate => all-trans-Octaprenyl diphosphate. trans,trans-Farnesyl diphosphate + 5 Isopentenyl diphosphate <=> all-trans-Octaprenyl diphosphate + 5 Diphosphate (R09248, EC 2.5.1.90). Catalysed by octaprenyl-diphosphate synthase: ispB (XCC2736).
